# RNA processing > messenger ribonucleoparticle (mRNP) export > TREX-2 mRNP trafficking complex > component PCID2/Thp1

Organism: Eragrostis curvula
Source: MapMan bin assignment (PLAZA 5.0)

Genes assigned to this bin (2):
- EJB05_42918
- EJB05_27628

Identifier: 16.10.2.2
Parent bin: RNA processing > messenger ribonucleoparticle (mRNP) export > TREX-2 mRNP trafficking complex
